Chorismate biosynthesis in Gossypium raimondii

Class: Metabolic intermediate biosynthesis. Proteins placed by automatic annotation (unreviewed entries).

Sub-pathway: chorismate from D-erythrose 4-phosphate and phosphoenolpyruvate
Step 1 of 7: 3-deoxy-7-phosphoheptulonate synthase (EC 2.5.1.54). Genes: B456_009G235000 (A0A0D2QM29), B456_013G060200 (A0A0D2S988), B456_006G214500 (A0A0D2T245)
  D-erythrose 4-phosphate + phosphoenolpyruvate + H2O = 7-phospho-2-dehydro-3-deoxy-D-arabino-heptonate + phosphate [RHEA:14717]
Step 5 of 7: shikimate kinase (EC 2.7.1.71). Genes: B456_008G274900 (A0A0D2Q2Z0), B456_007G244500 (A0A0D2SQL9)
  shikimate + ATP = 3-phosphoshikimate + ADP + H(+) [RHEA:13121]
Step 6 of 7: 3-phosphoshikimate 1-carboxyvinyltransferase (EC 2.5.1.19). Genes: B456_008G113800 (A0A0D2PSX1), B456_001G174400 (A0A0D2QRR3), B456_008G113600 (A0A0D2RDI7)
  3-phosphoshikimate + phosphoenolpyruvate = 5-O-(1-carboxyvinyl)-3-phosphoshikimate + phosphate [RHEA:21256]
Step 7 of 7: chorismate synthase (EC 4.2.3.5). Genes: B456_009G314200 (A0A0D2QRG4), B456_011G240100 (A0A0D2RSA3), B456_011G240200 (A0A0D2RSA6)
  5-O-(1-carboxyvinyl)-3-phosphoshikimate = chorismate + phosphate [RHEA:21020]

Not placed at a step:
Other members. Genes: B456_004G250400 (A0A0D2N3J0), B456_007G132000 (A0A0D2QRY9), B456_006G075100 (A0A0D2RRU0)
